# Carbohydrate metabolism > starch metabolism > degradation > hydrolysis and phosphorolysis > starch-debranching activities > pullulanase (PU1)

Organism: Manihot esculenta
Source: MapMan bin assignment (MapMan store resource 540)

Genes assigned to this bin (1):
- LOC110624912 (pullulanase 1, chloroplastic)

Identifier: 3.2.3.3.2.2
Parent bin: Carbohydrate metabolism > starch metabolism > degradation > hydrolysis and phosphorolysis > starch-debranching activities
